A KEGG organism pathway
Organism: Rattus norvegicus (rat) (Eukaryotes > Animals > Mammals > Rodents)
Projected from a reference pathway through KEGG orthologs, so not all of it need apply to this organism.

Interactions and regulation (reference wiring, genes placed by orthology):
Key: -> activation, -| inhibition, => induced expression, =| repressed expression, --- binding, -+- dissociation, ..> indirect effect, -/- lost interaction, ... state change.
Prnp ... Prnp
Prnp --- Ncam1/Ncam2; Lamc1
Prnp -> Stip1; Fyn
Prnp -> Sod1 (indirect effect)
Prnp -| Bax/Bax-ps1/Bax-ps2 (indirect effect)
Stip1 -> 3',5'-Cyclic AMP
3',5'-Cyclic AMP -> Prkaca/Prkacb
Prnp --- Hspa5
Calcium cation -> Ppp3cc group (Ppp3cc, Ppp3ca, Ppp3cb, Ppp3r1, Ppp3r2)
Ppp3cc group -> Bad (dephosphorylation)
Prnp -| Hspa5
Prnp -> Ryr1/Ryr2/Ryr3; Itpr1/Itpr2/Itpr3 (indirect effect)
Hspa5 -| Eif2ak3
Eif2ak3 -> Eif2s1
Eif2s1 -> Atf4
Atf4 => Ddit3
Casp12 -> Casp3
Prnp -| Cacna1b group (Cacna1b, Cacna1c, Cacna1d, Cacna1f, Cacna1s)
Prnp -| the complex of Psma6 group (Psma6, Psma2, Psma4, Psma7, Psma8, Psma5, Psma1, Psma3, Psmb6l1, Psmb6, Psmb7, Psmb3l2, Psmb3, Psmb2, Psmb5, Psmb1, Psmb4) + Psmc2 group (Psmc2, Psmc1, Psmc4, Psmc6, Psmc3, Psmc5, Psmd2, Psmd1, Psmd3, Psmd9, Psmd12, Psmd11, Psmd6, Psmd7, Psmd13, Psmd4, Psmd14, Psmd8, Adrm1, Sem1)
Apaf1 -> Casp9
Casp9 -> Casp3
Cycs group (Cycs, Cyct, Cycsl3, Cycsl1, Cycsl2, 120099910 [CYC]) -> Casp9
Prnp ... Prnp
Prnp ... Prnp
Prnp -> Notch1 (indirect effect)
Prnp -> Cav1/Cav2/Cav3
Cav1/Cav2/Cav3 -> Fyn
Fyn -> Pik3ca group (Pik3ca, Pik3cd, Pik3cb, Pik3r1, Pik3r2, Pik3r3, 134484121 [PIK3CA_B_D])
Pik3ca group -> Prkcd
Prkcd -> the complex of Cybb + Cyba + Ncf1 + Ncf2 + Rac1/Rac2 + Ncf4
the complex of Cybb + Cyba + Ncf1 + Ncf2 + Rac1/Rac2 + Ncf4 -> Mapk1/Mapk3
the complex of Cybb + Cyba + Ncf1 + Ncf2 + Rac1/Rac2 + Ncf4 -> Hydrogen peroxide/Superoxide
Mapk1/Mapk3 -> Creb1 group (Creb1, Atf2, Atf4, Creb3, Creb3l4, Creb3l3, Creb3l1, Creb3l2, Creb5, Atf6b)
Creb1 group => Egr1
Egr1 => Ccl5
Prnp -> Gsk3b; Csnk2a1/Csnk2a2/Csnk2b
Csnk2a1/Csnk2a2/Csnk2b -| Kif5b group (Kif5b, Kif5c, Kif5a, Klc1, Klc3, Klc2, Klc4) (phosphorylation)
Gsk3b -| Kif5b group (phosphorylation)

Genes:
Cox7c (100188937): cytochrome c oxidase subunit 7C, mitochondrial [K02272]
Cox7cl1 (100360357): cytochrome c oxidase subunit 7C, mitochondrial-like [K02272]
Psmb6l1 (100360846): uncharacterized protein LOC100360846 [K02738; EC 3.4.25.1]
100361008: cytochrome c oxidase subunit 5a [K02264]
Atp5mc2l1 (100361833): ATP synthase F(0) complex subunit C2, mitochondrial-like [K02128]
100361879: F-type H+-transporting ATPase subunit epsilon [K02135]
Ndufb4l4 (100361934): NADH dehydrogenase [ubiquinone] 1 beta subcomplex subunit 4-like [K03960]
Cox7b2 (100361960): cytochrome c oxidase subunit 7B, mitochondrial [K02271]
Coxfa4l2 (100362331): NADH dehydrogenase [ubiquinone] 1 alpha subcomplex subunit 4-like 2 [K03948]
Uqcr11l1 (100362798): cytochrome b-c1 complex subunit 10-like [K00420]
Ndufa13 (100911483): NADH dehydrogenase [ubiquinone] 1 alpha subcomplex subunit 13 [K11353]
Ndufb1 (100912357): nADH dehydrogenase [ubiquinone] 1 beta subcomplex subunit 1 [K03957]
Ndufb3l1 (103690609): NADH dehydrogenase [ubiquinone] 1 beta subcomplex subunit 3-like [K03959]
Ndufb4l5 (103691107): NADH dehydrogenase [ubiquinone] 1 beta subcomplex subunit 4-like [K03960]
Ndufb3l2 (103691697): NADH dehydrogenase [ubiquinone] 1 beta subcomplex subunit 3-like [K03959]
Uqcrbl2 (103693740): cytochrome b-c1 complex subunit 7-like [K00417]
Ndufb3l3 (103694107): NADH dehydrogenase [ubiquinone] 1 beta subcomplex subunit 3-like [K03959]
Hspa1b (108348108): heat shock 70 kDa protein 1A [K03283]
Ryr1 (114207): ryanodine receptor 1 isoform X1 [K04961]
Cacna1f (114493): voltage-dependent L-type calcium channel subunit alpha-1F [K04853]
Ncf1 (114553): neutrophil cytosolic factor 1 [K08011]
Atp5mc3 (114630): ATP synthase F(0) complex subunit C3, mitochondrial precursor [K02128]
Csnk2a1 (116549): casein kinase II subunit alpha [K03097; EC 2.7.11.1]
Atp5f1c (116550): ATP synthase subunit gamma, mitochondrial [K02136]
Mapk8 (116554): mitogen-activated protein kinase 8 [K04440; EC 2.7.11.24]
Mapk1 (116590): mitogen-activated protein kinase 1 [K04371; EC 2.7.11.24]
Lamc1 (117036): laminin subunit gamma-1 precursor [K05635]
Psmc4 (117262): 26S proteasome regulatory subunit 6B [K03063]
Psmc1 (117263): 26S proteasome regulatory subunit 4 [K03062]
C9 (117512): complement component C9 [K04000]
C7 (117517): complement component C7 isoform X1 [K03996]
Kif5b (117550): kinesin-1 heavy chain [K10396; EC 5.6.1.3]
120094308: NADH dehydrogenase (ubiquinone) 1 beta subcomplex subunit 4 [K03960]
120095266: cytochrome c oxidase subunit 7c [K02272]
120097699: ubiquinol-cytochrome c reductase subunit 10 [K00420]
120098258: cytochrome c oxidase subunit 6c [K02268]
120098314: F-type H+-transporting ATPase subunit c [K02128]
120098318: NADH dehydrogenase (ubiquinone) 1 beta subcomplex subunit 3 [K03959]
120099907: NADH dehydrogenase (ubiquinone) 1 alpha subcomplex subunit 2 [K03946]
120099910: cytochrome c [K08738]
120101567: NADH dehydrogenase (ubiquinone) 1 alpha subcomplex subunit 7 [K03951]
120103152: cytochrome c oxidase subunit 6b [K02267]
134484121: LOW QUALITY PROTEIN: phosphatidylinositol 4,5-bisphosphate 3-kinase catalytic subunit alpha isoform-like [K00922; EC 2.7.1.153]
Casp12 (156117): caspase-12 [K04741; EC 3.4.22.-]
Sdha (157074): succinate dehydrogenase [ubiquinone] flavoprotein subunit, mitochondrial precursor [K00234; EC 1.3.5.1]
Psmd9 (161475): 26S proteasome non-ATPase regulatory subunit 9 [K06693]
Prkcd (170538): protein kinase C delta type [K06068; EC 2.7.11.13]
Ryr3 (170546): LOW QUALITY PROTEIN: ryanodine receptor 3 [K04963]
Grin3b (170796): glutamate receptor ionotropic, NMDA 3B precursor [K05214]
Pik3ca (170911): phosphatidylinositol 4,5-bisphosphate 3-kinase catalytic subunit alpha isoform [K00922; EC 2.7.1.153]
Klc1 (171041): kinesin light chain 1 isoform C [K10407]
Atp5mc2 (171082): ATP synthase F(0) complex subunit C2, mitochondrial precursor [K02128]
Cox8a (171335): cytochrome c oxidase subunit 8A, mitochondrial precursor [K02273]
Atp5f1b (171374): ATP synthase subunit beta, mitochondrial precursor [K02133; EC 7.1.2.2]
Atp5pb (171375): ATP synthase F(0) complex subunit B1, mitochondrial precursor [K02127]
Ppp3cc (171378): serine/threonine-protein phosphatase 2B catalytic subunit gamma isoform [K04348; EC 3.1.3.16]
Klc3 (171549): kinesin light chain 3 [K10407]
Grin3a (191573): glutamate receptor ionotropic, NMDA 3A isoform 1 precursor [K05213]
Atp5po (192241): ATP synthase subunit O, mitochondrial precursor [K02137]
Stip1 (192277): stress-induced-phosphoprotein 1 [K09553]
C6 (24237): complement component C6 precursor [K03995]
Cacna1c (24239): voltage-dependent L-type calcium channel subunit alpha-1C [K04850]
Egr1 (24330): early growth response protein 1 [K09203]
Grin1 (24408): glutamate receptor ionotropic, NMDA 1 isoform 1a precursor [K05208]
Grin2a (24409): glutamate receptor ionotropic, NMDA 2A precursor [K05209]
Grin2b (24410): glutamate receptor ionotropic, NMDA 2B precursor [K05210]
Grin2c (24411): glutamate receptor ionotropic, NMDA 2C [K05211]
Grin2d (24412): glutamate receptor ionotropic, NMDA 2D precursor [K05212]
Hspa8 (24468): heat shock cognate 71 kDa protein [K03283]
Hspa1a (24472): heat shock 70 kDa protein 1B [K03283]
Il1a (24493): interleukin-1 alpha [K04383]
Il1b (24494): interleukin-1 beta [K04519]
Il6 (24498): interleukin-6 precursor [K05405]
Ncam1 (24586): neural cell adhesion molecule 1 precursor [K06491]
Atp5f1e (245958): ATP synthase subunit epsilon, mitochondrial [K02135]
Atp5f1d (245965): ATP synthase subunit delta, mitochondrial precursor [K02134]
Tubb3 (246118): tubulin beta-3 chain [K07375]
Ppp3ca (24674): serine/threonine-protein phosphatase 2B catalytic subunit alpha isoform [K04348; EC 3.1.3.16]
Ppp3cb (24675): serine/threonine-protein phosphatase 2B catalytic subunit beta isoform [K04348; EC 3.1.3.16]
Prnp (24686): major prion protein precursor [K05634]
Sod1 (24786): superoxide dismutase [Cu-Zn] [K04565; EC 1.15.1.1]
Tnf (24835): tumor necrosis factor [K03156]
Bax (24887): apoptosis regulator BAX [K02159]
Hspa1l (24963): heat shock 70 kDa protein 1-like [K03283]
Fyn (25150): tyrosine-protein kinase Fyn [K05703; EC 2.7.10.2]
Slc25a5 (25176): ADP/ATP translocase 2 [K05863]
Cox8b (25250): cytochrome c oxidase subunit 8B, mitochondrial precursor [K02273]
Itpr1 (25262): inositol 1,4,5-trisphosphate receptor type 1 isoform 3 [K04958]
Mapk10 (25272): mitogen-activated protein kinase 10 isoform 2 [K04440; EC 2.7.11.24]
Cox6a2 (25278): cytochrome c oxidase subunit 6A2, mitochondrial precursor [K02266]
Cox6a1 (25282): cytochrome c oxidase subunit 6A1, mitochondrial precursor [K02266]
Cox5a (252934): cytochrome c oxidase subunit 5A, mitochondrial precursor [K02264]
Cycs (25309): cytochrome c, somatic [K08738]
Cyct (25310): cytochrome c, testis-specific [K08738]
Casp3 (25402): caspase-3 [K02187; EC 3.4.22.56]
Cav1 (25404): caveolin-1 isoform alpha [K06278]
Ndufa5 (25488): NADH dehydrogenase [ubiquinone] 1 alpha subcomplex subunit 5 [K03949]
Notch1 (25496): neurogenic locus notch homolog protein 1 precursor [K02599]
Pik3r1 (25513): phosphatidylinositol 3-kinase regulatory subunit alpha [K02649]
Psmc2 (25581): 26S proteasome regulatory subunit 7 [K03061]
Hspa5 (25617): endoplasmic reticulum chaperone BiP precursor [K09490; EC 5.6.1.10]
Prkaca (25636): cAMP-dependent protein kinase catalytic subunit alpha [K04345; EC 2.7.11.11]
Itpr3 (25679): inositol 1,4,5-trisphosphate receptor type 3 [K04960]
Cacna1b (257648): voltage-dependent N-type calcium channel subunit alpha-1B isoform 1 [K04849]
mt-Cytb (26192): cytochrome b [K00412]
mt-Nd1 (26193): NADH dehydrogenase subunit 1 [K03878; EC 7.1.1.2]
mt-Nd2 (26194): NADH dehydrogenase subunit 2 [K03879; EC 7.1.1.2]
mt-Co1 (26195): cytochrome c oxidase subunit I [K02256; EC 7.1.1.9]
mt-Atp8 (26196): ATP synthase F0 subunit 8 [K02125]
mt-Atp6 (26197): ATP synthase F0 subunit 6 [K02126]
mt-Co2 (26198): cytochrome c oxidase subunit II [K02261]
mt-Nd3 (26199): NADH dehydrogenase subunit 3 [K03880; EC 7.1.1.2]
mt-Nd4l (26200): NADH dehydrogenase subunit 4L [K03882; EC 7.1.1.2]
mt-Nd4 (26201): NADH dehydrogenase subunit 4 [K03881; EC 7.1.1.2]
mt-Nd5 (26202): NADH dehydrogenase subunit 5 [K03883; EC 7.1.1.2]
mt-Nd6 (26203): NADH dehydrogenase subunit 6 [K03884; EC 7.1.1.2]
mt-Co3 (26204): cytochrome c oxidase subunit III [K02262]
Ppif (282819): peptidyl-prolyl cis-trans isomerase F, mitochondrial precursor [K09565; EC 5.2.1.8]
Psmd3 (287670): 26S proteasome non-ATPase regulatory subunit 3 [K03033]
Psmd12 (287772): 26S proteasome non-ATPase regulatory subunit 12 [K03035]
Psmd2 (287984): 26S proteasome non-ATPase regulatory subunit 2 [K03028]
Ndufb4 (288088): NADH dehydrogenase [ubiquinone] 1 beta subcomplex subunit 4 [K03960]
Ncam2 (288280): neural cell adhesion molecule 2 precursor [K06491]
Sdhc (289217): succinate dehydrogenase cytochrome b560 subunit, mitochondrial [K00236]
Ndufs2 (289218): NADH dehydrogenase [ubiquinone] iron-sulfur protein 2, mitochondrial precursor [K03935; EC 7.1.1.2]
Psmd6 (289924): 26S proteasome non-ATPase regulatory subunit 6 [K03037]
Psmc6 (289990): 26S protease regulatory subunit 10B [K03064]
Cycsl3 (290019): cytochrome c, somatic-like [K08738]
Tubb2b (291081): tubulin beta-2B chain [K07375]
Uqcrfs1 (291103): cytochrome b-c1 complex subunit Rieske, mitochondrial [K00411; EC 7.1.1.8]
Tubal3 (291287): tubulin alpha chain-like 3 [K07374]
Cav3 (29161): caveolin-3 [K12959]
Ndufa2 (291660): NADH dehydrogenase [ubiquinone] 1 alpha subcomplex subunit 2 [K03946]
Tubb4a (29213): tubulin beta-4A chain [K07375]
Tubb5 (29214): tubulin beta-5 chain [K07375]
Psmd8 (292766): 26S proteasome non-ATPase regulatory subunit 8 [K03031]
Ndufc2 (293130): NADH dehydrogenase [ubiquinone] 1 subunit C2 [K03968]
Uqcrc2 (293448): cytochrome b-c1 complex subunit 2, mitochondrial precursor [K00415]
Ndufab1 (293453): acyl carrier protein, mitochondrial [K03955]
Prkacb (293508): cAMP-dependent protein kinase catalytic subunit beta [K04345; EC 2.7.11.11]
Ndufs8 (293652): NADH dehydrogenase [ubiquinone] iron-sulfur protein 8, mitochondrial [K03941; EC 7.1.1.2]
Ndufv1 (293655): NADH dehydrogenase [ubiquinone] flavoprotein 1, mitochondrial [K03942; EC 7.1.1.2]
Ndufb8 (293991): NADH dehydrogenase [ubiquinone] 1 beta subcomplex subunit 8, mitochondrial [K03964]
Psmb5 (29425): proteasome subunit beta type-5 [K02737; EC 3.4.25.1]
Cox4i1 (29445): cytochrome c oxidase subunit 4 isoform 1, mitochondrial precursor [K02263]
Mcu (294560): calcium uniporter protein, mitochondrial precursor [K20858]
Ddit3 (29467): DNA damage-inducible transcript 3 protein [K04452]
Ndufb5 (294964): NADH dehydrogenase [ubiquinone] 1 beta subcomplex subunit 5, mitochondrial [K03961]
Cox7a2 (29507): cytochrome c oxidase subunit 7A2, mitochondrial precursor [K02270]
Mapk13 (29513): mitogen-activated protein kinase 13 [K04441; EC 2.7.11.24]
Ndufs3 (295923): NADH dehydrogenase [ubiquinone] iron-sulfur protein 3, mitochondrial [K03936; EC 7.1.1.2]
Psmb3l2 (296169): proteasome subunit beta type-3-like [K02735; EC 3.4.25.1]
C8g (296545): complement component C8 gamma chain isoform 1 precursor [K03999]
Tubb4b (296554): tubulin beta-4B chain [K07375]
Ndufa8 (296658): NADH dehydrogenase [ubiquinone] 1 alpha subcomplex subunit 8 [K03952]
Psmb6 (29666): proteasome subunit beta type-6 [K02738; EC 3.4.25.1]
Psma1 (29668): proteasome subunit alpha type-1 [K02725; EC 3.4.25.1]
Psma2 (29669): proteasome subunit alpha type-2 [K02726; EC 3.4.25.1]
Psma3 (29670): proteasome subunit alpha type-3 [K02727; EC 3.4.25.1]
Psma4 (29671): proteasome subunit alpha type-4 [K02728; EC 3.4.25.1]
Psma5 (29672): proteasome subunit alpha type-5 [K02729; EC 3.4.25.1]
Psma6 (29673): proteasome subunit alpha type-6 [K02730; EC 3.4.25.1]
Psma7 (29674): proteasome subunit alpha type-7 [K02731; EC 3.4.25.1]
Psmb2 (29675): proteasome subunit beta type-2 [K02734; EC 3.4.25.1]
Psmb3 (29676): proteasome subunit beta type-3 [K02735; EC 3.4.25.1]
Psmc3 (29677): 26S proteasome regulatory subunit 6A [K03065]
C1qb (29687): complement C1q subcomponent subunit B precursor [K03987]
Eif2ak3 (29702): eukaryotic translation initiation factor 2-alpha kinase 3 precursor [K08860; EC 2.7.11.1]
Cacna1d (29716): voltage-dependent L-type calcium channel subunit alpha-1D [K04851]
Pik3r2 (29741): phosphatidylinositol 3-kinase regulatory subunit beta [K02649]
Ppp3r1 (29748): calcineurin subunit B type 1 [K06268]
Ppp3r2 (29749): calcineurin subunit B type 2 [K06268]
Atp5mc1 (29754): ATP synthase F(0) complex subunit C1, mitochondrial precursor [K02128]
Ndufb6 (297990): NADH dehydrogenase [ubiquinone] 1 beta subcomplex subunit 6 [K03962]
C8a (298288): complement component C8 alpha chain precursor [K03997]
Creb3 (298400): cyclic AMP-responsive element-binding protein 3 [K09048]
C1qa (298566): complement C1q subcomponent subunit A precursor [K03986]
Sdhb (298596): succinate dehydrogenase [ubiquinone] iron-sulfur subunit, mitochondrial precursor [K00235; EC 1.3.5.1]
Cox7a2l (298762): cytochrome c oxidase subunit 7A2 like [K02270]
Ndufb11 (299310): NADH dehydrogenase [ubiquinone] 1 beta subcomplex subunit 11, mitochondrial [K11351]
Ndufa7 (299643): NADH dehydrogenase [ubiquinone] 1 alpha subcomplex subunit 7 [K03951]
Ndufa12 (299739): NADH dehydrogenase [ubiquinone] 1 alpha subcomplex subunit 12 [K11352]
Ndufb9 (299954): NADH dehydrogenase [ubiquinone] 1 beta subcomplex subunit 9 [K03965]
Cyc1 (300047): cytochrome c-1 [K00413]
Tuba1c (300218): tubulin alpha-1C chain [K07374]
Uqcrc1 (301011): cytochrome b-c1 complex subunit 1, mitochondrial precursor [K00414]
Ndufa11 (301123): NADH dehydrogenase [ubiquinone] 1 alpha subcomplex subunit 11 [K03956]
Ndufb3 (301427): NADH dehydrogenase [ubiquinone] 1 beta subcomplex subunit 3 [K03959]
Ndufs1 (301458): NADH-ubiquinone oxidoreductase 75 kDa subunit, mitochondrial precursor [K03934; EC 7.1.1.2]
Psmd11 (303353): 26S proteasome non-ATPase regulatory subunit 11 [K03036]
Cox7b (303393): cytochrome c oxidase subunit 7B, mitochondrial precursor [K02271]
Tubb6 (307351): tubulin beta-6 chain [K07375]
Csnk2a2 (307641): casein kinase II subunit alpha' [K03097; EC 2.7.11.1]
Psmd7 (307821): 26S proteasome non-ATPase regulatory subunit 7 [K03038]
Klc2 (309159): kinesin light chain 2 [K10407]
Creb3l4 (310616): cyclic AMP-responsive element-binding protein 3-like protein 4 [K09048]
Kif5c (311024): kinesin heavy chain isoform 5C [K10396; EC 5.6.1.3]
Psmd14 (311078): 26S proteasome non-ATPase regulatory subunit 14 [K03030]
C8b (313421): complement component C8 beta chain precursor [K03998]
Creb3l3 (314638): cyclic AMP-responsive element-binding protein 3-like protein 3 [K09048]
Kif5a (314906): kinesin heavy chain isoform 5A [K10396; EC 5.6.1.3]
Ndufa6 (315167): NADH dehydrogenase [ubiquinone] 1 alpha subcomplex subunit 6 [K03950]
Klc4 (316226): kinesin light chain 4 [K10407]
Tuba4a (316531): tubulin alpha-4A chain [K07374]
Ndufa10l1 (316632): NADH dehydrogenase (ubiquinone) 1 alpha subcomplex 10-like [K03954]
Cox8c (360229): cytochrome c oxidase subunit 8C, mitochondrial [K02273]
Ndufb7 (361385): NADH dehydrogenase [ubiquinone] 1 beta subcomplex subunit 7 [K03963]
C5 (362119): complement C5 precursor [K03994]
Creb3l1 (362165): cyclic AMP-responsive element-binding protein 3-like protein 1 [K09048]
Creb3l2 (362339): cyclic AMP-responsive element-binding protein 3-like protein 2 [K09048]
Ndufb2 (362344): NADH dehydrogenase [ubiquinone] 1 beta subcomplex subunit 2, mitochondrial [K03958]
Ndufa9 (362440): NADH dehydrogenase [ubiquinone] 1 alpha subcomplex subunit 9, mitochondrial [K03953]
Ndufs5 (362588): NADH dehydrogenase [ubiquinone] iron-sulfur protein 5 [K03938]
C1qc (362634): complement C1q subcomponent subunit C precursor [K03988]
Ndufs7 (362837): NADH dehydrogenase [ubiquinone] iron-sulfur protein 7, mitochondrial [K03940; EC 7.1.1.2]
Uqcrb (362897): cytochrome b-c1 complex subunit 7 [K00417]
Sdhd (363061): succinate dehydrogenase [ubiquinone] cytochrome b small subunit, mitochondrial [K00237]
Cav2 (363425): caveolin-2 [K12958]
Ndufa1 (363441): NADH dehydrogenase [ubiquinone] 1 alpha subcomplex subunit 1 [K03945]
Rac1 (363875): ras-related C3 botulinum toxin substrate 1 [K04392]
Ncf2 (364018): neutrophil cytosol factor 2 [K08010]
Psma8 (364814): proteasome subunit alpha type-7-like [K02731; EC 3.4.25.1]
Psmd13 (365388): 26S proteasome non-ATPase regulatory subunit 13 [K03039]
Uqcrh (366448): cytochrome b-c1 complex subunit 6, mitochondrial [K00416]
Pik3cd (366508): phosphatidylinositol 4,5-bisphosphate 3-kinase catalytic subunit delta isoform [K00922; EC 2.7.1.153]
Atp5mc1l2 (366614): ATP synthase F(0) complex subunit C1, mitochondrial-like [K02128]
Rac2 (366957): ras-related C3 botulinum toxin substrate 2 [K07860]
Bax-ps1 (367149): apoptosis regulator BAX-like [K02159]
Atf6b (406169): cyclic AMP-dependent transcription factor ATF-6 beta [K09049]
Uqcrq (497902): cytochrome b-c1 complex subunit 8 [K00418]
Tubb2a (498736): tubulin beta-2A chain [K07375]
Slc25a5-ps11 (498885): solute carrier family 25 member 6 [K05863]
Ndufb4l3 (499131): similar to NADH:ubiquinone oxidoreductase B15 subunit [K03960]
Atp5mc2l2 (499512): ATP synthase F(0) complex subunit C2, mitochondrial-like [K02128]
Ndufs4 (499529): NADH dehydrogenase [ubiquinone] iron-sulfur protein 4, mitochondrial precursor [K03937]
Creb5 (500131): cyclic AMP-responsive element-binding protein 5 [K09047]
Tuba3a (500319): tubulin alpha-3 chain [K07374]
Tuba3b (500363): tubulin alpha-3 chain [K07374]
Tuba8 (500377): tubulin alpha-8 chain [K07374]
Slc25a5l1 (500871): ADP/ATP translocase 2-like [K05863]
Ncf4 (500904): neutrophil cytosol factor 4 [K08012]
Tuba1b (500929): tubulin alpha-1B chain [K07374]
Ndufb4l1 (501886): NADH dehydrogenase [ubiquinone] 1 beta subcomplex subunit 4-like [K03960]
Mapk9 (50658): mitogen-activated protein kinase 9 isoform 2 [K04440; EC 2.7.11.24]
Mapk3 (50689): mitogen-activated protein kinase 3 [K04371; EC 2.7.11.24]
Eif2s1 (54318): eukaryotic translation initiation factor 2 subunit 1 [K03237]
Cox6c (54322): cytochrome c oxidase subunit 6C-2 [K02268]
Psmb4 (58854): proteasome subunit beta type-4 [K02736; EC 3.4.25.1]
Casp9 (58918): caspase-9 [K04399; EC 3.4.22.62]
Mapk12 (60352): mitogen-activated protein kinase 12 [K04441; EC 2.7.11.24]
Pik3r3 (60664): phosphatidylinositol 3-kinase regulatory subunit gamma [K02649]
Atp5pd (641434): ATP synthase subunit d, mitochondrial [K02138]
Tuba1a (64158): tubulin alpha-1A chain [K07374]
Ndufv3 (64539): NADH dehydrogenase [ubiquinone] flavoprotein 3, mitochondrial isoform 2 [K03944]
Bad (64639): bcl2-associated agonist of cell death [K02158]
Adrm1 (65138): proteasomal ubiquitin receptor ADRM1 [K06691]
Atp5f1a (65262): ATP synthase subunit alpha, mitochondrial precursor [K02132]
Cox6b2 (654441): cytochrome c oxidase subunit 6B2 [K02267]
Cybb (66021): cytochrome b-245 beta chain [K21421; EC 1.-.-.-]
Ndufa10 (678759): NADH dehydrogenase [ubiquinone] 1 alpha subcomplex subunit 10, mitochondrial precursor [K03954]
Tubb1 (679312): tubulin beta-1 chain isoform X1 [K07375]
Ndufs6 (679739): NADH dehydrogenase [ubiquinone] iron-sulfur protein 6 [K03939]
Cycsl1 (679794): cytochrome c, somatic-like [K08738]
Haus8l2 (680121): heat shock cognate 71 kDa protein-like [K03283]
Sem1 (680532): 26S proteasome complex subunit DSS1 [K10881]
Coxfa4 (681024): cytochrome c oxidase subunit NDUFA4 [K03948]
Bax-ps2 (681314): apoptosis regulator BAX-like [K02159]
Ndufb10 (681418): NADH dehydrogenase [ubiquinone] 1 beta subcomplex subunit 10 [K03966]
Cacna1s (682930): voltage-dependent L-type calcium channel subunit alpha-1S [K04857]
Uqcr10 (685322): ubiquinol-cytochrome c reductase complex 7.2kDa protein [K00419]
Uqcrbl1 (685596): cytochrome b-c1 complex subunit 7-like [K00417]
Cox7a1 (687508): cytochrome c oxidase subunit 7A1 [K02270]
Atp5pdl1 (688022): ATP synthase subunit d, mitochondrial-like [K02138]
Cox7a2-ps2 (688386): cytochrome c oxidase subunit 7A2, mitochondrial [K02270]
Cox6b1 (688869): cytochrome c oxidase subunit 6B1 [K02267]
Slc25a31 (689108): ADP/ATP translocase 4 [K05863]
Mapk11 (689314): mitogen-activated protein kinase 11 [K04441; EC 2.7.11.24]
Ryr2 (689560): ryanodine receptor 2 isoform 1 [K04962]
Ndufc1 (689938): NADH dehydrogenase [ubiquinone] 1 subunit C1, mitochondrial [K03967]
Atp5mc1l1 (689961): ATP synthase F(0) complex subunit C1, mitochondrial-like [K02128]
Cycsl2 (690675): cytochrome c, somatic-like [K08738]
Uqcr11 (690848): ubiquinol-cytochrome c reductase, complex III subunit XI [K00420]
Ndufa3 (691001): NADH dehydrogenase [ubiquinone] 1 alpha subcomplex subunit 3 [K03947]
Apaf1 (78963): apoptotic protease-activating factor 1 [K02084]
Cyba (79129): cytochrome b-245 light chain [K08009]
Atf4 (79255): cyclic AMP-dependent transcription factor ATF-4 [K04374]
Creb1 (81646): cyclic AMP-responsive element-binding protein 1 isoform A [K05870]
Atf2 (81647): cyclic AMP-dependent transcription factor ATF-2 [K04450]
Mapk14 (81649): mitogen-activated protein kinase 14 [K04441; EC 2.7.11.24]
Csnk2b (81650): casein kinase II subunit beta [K03115]
Itpr2 (81678): inositol 1,4,5-trisphosphate receptor type 2 [K04959]
Ndufv2 (81728): NADH dehydrogenase [ubiquinone] flavoprotein 2, mitochondrial precursor [K03943; EC 7.1.1.2]
Ccl5 (81780): C-C motif chemokine 5 precursor [K12499]
Psmc5 (81827): 26S proteasome regulatory subunit 8 [K03066]
Psmd4 (83499): 26S proteasome non-ATPase regulatory subunit 4 [K03029]
Vdac1 (83529): voltage-dependent anion-selective channel protein 1 [K05862]
Vdac2 (83531): voltage-dependent anion-selective channel protein 2 [K15040]
Vdac3 (83532): voltage-dependent anion-selective channel protein 3 [K15041]
Psmd1 (83806): 26S proteasome non-ATPase regulatory subunit 1 [K03032]
Gsk3b (84027): glycogen synthase kinase-3 beta [K03083; EC 2.7.11.26]
Cox4i2 (84683): cytochrome c oxidase subunit 4 isoform 2, mitochondrial isoform 2 precursor [K02263]
Pik3cb (85243): phosphatidylinositol 4,5-bisphosphate 3-kinase catalytic subunit beta isoform [K00922; EC 2.7.1.153]
Slc25a4 (85333): ADP/ATP translocase 1 [K05863]
Psmb7 (85492): proteasome subunit beta type-7 [K02739; EC 3.4.25.1]
Cox5b (94194): cytochrome c oxidase subunit 5B, mitochondrial precursor [K02265]
Psmb1 (94198): proteasome subunit beta type-1 precursor [K02732; EC 3.4.25.1]
Atp5pf (94271): ATP synthase-coupling factor 6, mitochondrial precursor [K02131]

Compounds on the reference map, across all species:
Hydrogen peroxide; Calcium cation; 3',5'-Cyclic AMP; Superoxide; Corticosterone

This pathway is Prion disease - Rattus norvegicus (rat).
KEGG pathway rno05020
Class: Human Diseases > Neurodegenerative disease

Prion diseases, also termed transmissible spongiform encephalopathies (TSEs), are a group of fatal neurodegenerative diseases that affect humans and a number of other animal species. The etiology of these diseases is thought to be associated with the conversion of a normal protein, PrPC, into an infectious, pathogenic form, PrPSc. The conversion is induced by prion infections (for example, variant Creutzfeldt-Jakob disease (vCJD), iatrogenic CJD, Kuru), mutations (familial CJD, Gerstmann-Straussler-Scheinker syndrome, fatal familial insomnia (FFI)) or unknown factors (sporadic CJD (sCJD)), and is thought to occur after PrPC has reached the plasma membrane or is re-internalized for degradation. The PrPSc form shows greater protease resistance than PrPC and accumulates in affected individuals, often in the form of extracellular plaques. Pathways that may lead to neuronal death comprise oxidative stress, regulated activation of complement, ubiquitin-proteasome and endosomal-lysosomal systems, synaptic alterations and dendritic atrophy, corticosteroid response, and endoplasmic reticulum stress. In addition, the conformational transition could lead to the lost of a beneficial activity of the natively folded protein, PrPC.

Diseases:
Prion disease (H00061)

Related pathways:
Oxidative phosphorylation; Proteasome; Calcium signaling pathway; Autophagy - animal; Protein processing in endoplasmic reticulum; Lysosome; Endocytosis; Apoptosis; Notch signaling pathway; Complement and coagulation cascades; TNF signaling pathway

References:
Saa P et al. Mechanisms of prion-induced neurodegeneration. Expert Rev Mol Med 18:e5 (2016) doi:10.1017/erm.2016.8
Goold R et al. Prion degradation pathways: Potential for therapeutic intervention. Mol Cell Neurosci 66:12-20 (2015) doi:10.1016/j.mcn.2014.12.009
Soto C and Satani N. The intricate mechanisms of neurodegeneration in prion diseases. Trends Mol Med 17:14-24 (2011) doi:10.1016/j.molmed.2010.09.001
Mays CE and Soto C. The stress of prion disease. Brain Res 1648:553-560 (2016) doi:10.1016/j.brainres.2016.04.009
Jones E and Mead S. Genetic risk factors for Creutzfeldt-Jakob disease. Neurobiol Dis 142:104973 (2020) doi:10.1016/j.nbd.2020.104973
Kovacs GG and Budka H. Prion diseases: from protein to cell pathology. Am J Pathol 172:555-65 (2008) doi:10.2353/ajpath.2008.070442
Campana V et al. The highways and byways of prion protein trafficking. Trends Cell Biol 15:102-11 (2005) doi:10.1016/j.tcb.2004.12.002
Caughey B and Baron GS. Prions and their partners in crime. Nature 443:803-10 (2006) doi:10.1038/nature05294
Chiesa R and Harris DA. Prion diseases: what is the neurotoxic molecule? Neurobiol Dis 8:743-63 (2001) doi:10.1006/nbdi.2001.0433
Fasano C et al. Prions: protein only or something more? Overview of potential prion cofactors. J Mol Neurosci 29:195-214 (2006) doi:10.1385/JMN:29:3:195
Roucou X et al. Neuroprotective functions of prion protein. J Neurosci Res 75:153-61 (2004) doi:10.1002/jnr.10864
Harris DA. Cellular biology of prion diseases. Clin Microbiol Rev 12:429-44 (1999)
Novakofski J et al. Prion biology relevant to bovine spongiform encephalopathy. J Anim Sci 83:1455-76 (2005) doi:10.2527/2005.8361455x
Peggion C et al. Almost a century of prion protein(s): From pathology to physiology, and back to pathology. Biochem Biophys Res Commun 483:1148-1155 (2017) doi:10.1016/j.bbrc.2016.07.118
Ryskalin L et al. Prion Protein in Glioblastoma Multiforme. Int J Mol Sci 20:E5107 (2019) doi:10.3390/ijms20205107
Ureshino RP et al. The Interplay between Ca(2+) Signaling Pathways and Neurodegeneration. Int J Mol Sci 20:E6004 (2019) doi:10.3390/ijms20236004
Meneghetti E et al. Prions Strongly Reduce NMDA Receptor S-Nitrosylation Levels at Pre-symptomatic and Terminal Stages of Prion Diseases. Mol Neurobiol 56:6035-6045 (2019) doi:10.1007/s12035-019-1505-6
Song Z et al. Molecular mechanisms of neurodegeneration mediated by dysfunctional subcellular organelles in transmissible spongiform encephalopathies. Acta Biochim Biophys Sin (Shanghai) 45:452-64 (2013) doi:10.1093/abbs/gmt014
Halliday M et al. Fine-tuning PERK signaling for neuroprotection. J Neurochem 142:812-826 (2017) doi:10.1111/jnc.14112
Hughes D and Halliday M. What Is Our Current Understanding of PrP(Sc)-Associated Neurotoxicity and Its Molecular Underpinnings? Pathogens 6:E63 (2017) doi:10.3390/pathogens6040063
Hetz C and Mollereau B. Disturbance of endoplasmic reticulum proteostasis in neurodegenerative diseases. Nat Rev Neurosci 15:233-49 (2014) doi:10.1038/nrn3689
Hughes D and Mallucci GR. The unfolded protein response in neurodegenerative disorders - therapeutic modulation of the PERK pathway. FEBS J 286:342-355 (2019) doi:10.1111/febs.14422
Doyle KM et al. Unfolded proteins and endoplasmic reticulum stress in neurodegenerative disorders. J Cell Mol Med 15:2025-39 (2011) doi:10.1111/j.1582-4934.2011.01374.x
Ferreiro E et al. The release of calcium from the endoplasmic reticulum induced by amyloid-beta and prion peptides activates the mitochondrial apoptotic pathway. Neurobiol Dis 30:331-42 (2008) doi:10.1016/j.nbd.2008.02.003
Ferreiro E et al. An endoplasmic-reticulum-specific apoptotic pathway is involved in prion and amyloid-beta peptides neurotoxicity. Neurobiol Dis 23:669-78 (2006) doi:10.1016/j.nbd.2006.05.011
Torres M et al. Abnormal calcium homeostasis and protein folding stress at the ER: A common factor in familial and infectious prion disorders. Commun Integr Biol 4:258-61 (2011) doi:10.4161/cib.4.3.15019
Ciechanover A and Kwon YT. Degradation of misfolded proteins in neurodegenerative diseases: therapeutic targets and strategies. Exp Mol Med 47:e147 (2015) doi:10.1038/emm.2014.117
Kristiansen M et al. Disease-associated prion protein oligomers inhibit the 26S proteasome. Mol Cell 26:175-88 (2007) doi:10.1016/j.molcel.2007.04.001
Wang HG et al. Ca2+-induced apoptosis through calcineurin dephosphorylation of BAD. Science 284:339-43 (1999) doi:10.1126/science.284.5412.339
Hetz C et al. Caspase-12 and endoplasmic reticulum stress mediate neurotoxicity of pathological prion protein. EMBO J 22:5435-45 (2003) doi:10.1093/emboj/cdg537
Zamponi E and Pigino GF. Protein Misfolding, Signaling Abnormalities and Altered Fast Axonal Transport: Implications for Alzheimer and Prion Diseases. Front Cell Neurosci 13:350 (2019) doi:10.3389/fncel.2019.00350
Zamponi E et al. Prion protein inhibits fast axonal transport through a mechanism involving casein kinase 2. PLoS One 12:e0188340 (2017) doi:10.1371/journal.pone.0188340
Schneider B et al. Understanding the neurospecificity of Prion protein signaling. Front Biosci (Landmark Ed) 16:169-86 (2011) doi:10.2741/3682
Didonna A. Prion protein and its role in signal transduction. Cell Mol Biol Lett 18:209-30 (2013) doi:10.2478/s11658-013-0085-0
Shah SZA et al. The Role of Unfolded Protein Response and Mitogen-Activated Protein Kinase Signaling in Neurodegenerative Diseases with Special Focus on Prion Diseases. Front Aging Neurosci 9:120 (2017) doi:10.3389/fnagi.2017.00120
Marella M et al. Pathological prion protein exposure switches on neuronal mitogen-activated protein kinase pathway resulting in microglia recruitment. J Biol Chem 280:1529-34 (2005) doi:10.1074/jbc.M410966200
Ishikura N et al. Notch-1 activation and dendritic atrophy in prion disease. Proc Natl Acad Sci U S A 102:886-91 (2005) doi:10.1073/pnas.0408612101
Dearmond SJ and Bajsarowicz K. PrPSc accumulation in neuronal plasma membranes links Notch-1 activation to dendritic degeneration in prion diseases. Mol Neurodegener 5:6 (2010) doi:10.1186/1750-1326-5-6
Hirsch TZ et al. Epigenetic Control of the Notch and Eph Signaling Pathways by the Prion Protein: Implications for Prion Diseases. Mol Neurobiol 56:2159-2173 (2019) doi:10.1007/s12035-018-1193-7
Aguzzi A and Zhu C. Microglia in prion diseases. J Clin Invest 127:3230-3239 (2017) doi:10.1172/JCI90605
Mabbott NA. The complement system in prion diseases. Curr Opin Immunol 16:587-93 (2004) doi:10.1016/j.coi.2004.07.002
Mallucci G and Collinge J. Rational targeting for prion therapeutics. Nat Rev Neurosci 6:23-34 (2005) doi:10.1038/nrn1584
